Terpenoid backbone biosynthesis in Haemonchus contortus
Subsystem of Haecon_GEMv0.1 (haecon-GEM), a genome-scale metabolic model of Haemonchus contortus. It holds 16 reactions and 12 genes.

- acetoacetyl-CoA + acetyl-CoA + H2O → CoA + H+ + HMG-CoA in the mitochondria. acetyl-CoA:acetoacetyl-CoA C-acetyltransferase (thioester-hydrolysing, carboxymethyl-forming) (EC 2.3.3.10), encoded by V3C99_015195. PMID 11479731, 11087424, 11108725, 1358203, 7893153.
- farnesyl-PP + 7 isopentenyl-pPP → all-trans-decaprenyl-diphosphate + 7 PPi in the cytosol. (2E,6E)-farnesyl-diphosphate:isopentenyl-diphosphate farnesyltranstransferase (adding 7 isopentenyl units) (EC 2.5.1.91), encoded by V3C99_003487.
- 4-hydroxybenzoate + all-trans-decaprenyl-diphosphate → 3-decaprenyl-4-hydroxybenzoate + PPi in the mitochondria. solanesyl-diphosphate:4-hydroxybenzoate nonaprenyltransferase (EC 2.5.1.39), encoded by V3C99_001347.
- 3-decaprenyl-4-hydroxybenzoate + H+ + NADPH + O2 → 3,4-dihydroxy-5-all-trans-decaprenylbenzoate + H2O + NADP+ in the mitochondria. MAR06904 (EC 1.14.13.-), encoded by V3C99_015162.
- 3,4-dihydroxy-5-all-trans-decaprenylbenzoate + SAM → 3-methoxy-4-hydroxy-5-all-trans-decaprenylbenzoate + H+ + SAH in the mitochondria. MAR06905 (EC 2.1.1.114), encoded by V3C99_008716.
- 3-methoxy-4-hydroxy-5-all-trans-decaprenylbenzoate + H+ → 2-methoxy-6-(all-trans-decaprenyl)phenol + CO2 in the mitochondria. MAR06906 (EC 4.1.1.-), no gene assigned.
- 2-methoxy-6-(all-trans-decaprenyl)phenol + H+ + NADPH + O2 → 2-methoxy-6-all trans-decaprenyl-2-methoxy-1,4-benzoquinol + H2O + NADP+ in the mitochondria. MAR06907 (EC 1.14.13.-), encoded by V3C99_015162.
- 2-methoxy-6-all trans-decaprenyl-2-methoxy-1,4-benzoquinol + SAM → 6-methoxy-3-methyl-2-all-trans-decaprenyl-1,4-benzoquinol + H+ + SAH in the mitochondria. MAR06908 (EC 2.1.1.201), encoded by V3C99_001794.
- 6-methoxy-3-methyl-2-all-trans-decaprenyl-1,4-benzoquinol + H+ + NADPH + O2 → 3-demethylubiquinol-10 + H2O + NADP+ in the mitochondria. MAR06909 (EC 1.14.-.-), encoded by V3C99_001636.
- 3-demethylubiquinol-10 + SAM → H+ + SAH + ubiquinol in the mitochondria. MAR06910 (EC 2.1.1.64), encoded by V3C99_008716.
- [protein] + cysteine → [protein]-L-cysteine + H2O in the cytosol. MAR07165, no gene assigned.
- [protein]-L-cysteine + farnesyl-PP → PPi + S-farnesyl-protein in the cytosol. farnesyl-diphosphate:protein-cysteine farnesyltransferase (EC 2.5.1.58), encoded by V3C99_008457 and V3C99_016668.
- H2O + S-farnesyl-protein → [protein C terminal]-S-farnesyl-L-cysteine + protein N terminal in the cytosol. CAAX protease (EC 3.4.22.-), encoded by V3C99_003774.
- [protein C terminal]-S-farnesyl-L-cysteine + SAM → [protein C terminal]-S-farnesyl-L-cysteine-methyl ester + SAH in the cytosol. S-Adenosyl-L-methionine:protein-C-terminal-S-farnesyl-L-cysteine O-methyltransferase (EC 2.1.1.100), encoded by V3C99_005786.
- [protein C terminal]-S-farnesyl-L-cysteine-methyl ester + H2O → protein C terminal + S-[(2E,6E)-farnesyl]-L-cysteine methyl ester in the cytosol. MAR07169, no gene assigned.
- farnesyl-PP + 5 isopentenyl-pPP → 5 PPi + dehydrodolichol-diphosphate in the endoplasmic reticulum. MAR20098 (EC 2.5.1.87), encoded by V3C99_004124.